Organism: Beta vulgaris subsp. vulgaris
Source: MapMan bin assignment (MapMan store resource 534)

Genes assigned to this bin (1):
- bv7_160290_jjtn

MapMan bin: Phytohormone action > ethylene > perception and signal transduction > regulatory EIN2-phosphorylating kinase (CTR1)
Identifier: 11.5.2.6
Parent bin: Phytohormone action > ethylene > perception and signal transduction
